Glutathione metabolism in Aequorivita aquimaris

Class: Sulfur metabolism. Proteins placed by automatic annotation (unreviewed entries).

Member: glutathione gamma-glutamate hydrolase (EC 3.4.19.13); gamma-glutamyltransferase (EC 2.3.2.2). Genes: LS48_00495 (A0A137RLI3)
  an S-substituted glutathione + H2O = an S-substituted L-cysteinylglycine + L-glutamate [RHEA:59468]
  an N-terminal (5-L-glutamyl)-[peptide] + an alpha-amino acid = 5-L-glutamyl amino acid + an N-terminal L-alpha-aminoacyl-[peptide] [RHEA:23904]
  glutathione + H2O = L-cysteinylglycine + L-glutamate [RHEA:28807]
